Organism: Sandaracinus amylolyticus. Proteins placed by automatic annotation (unreviewed entries).

Sub-pathway: L-valine from pyruvate
Step 1 of 4: acetolactate synthase (EC 2.2.1.6). Genes: DB32_005211 (A0A0F6W5K8), DB32_005212 (A0A0F6YJH1)
  2 pyruvate + H(+) = (2S)-2-acetolactate + CO2 [RHEA:25249]
Step 2 of 4: ketol-acid reductoisomerase (NADP(+)) (EC 1.1.1.86); ketol-acid reductoisomerase [NAD(P)(+)] (EC 1.1.1.383). Genes: ilvC (DB32_005210, A0A0F6W5N6)
  (2R)-2,3-dihydroxy-3-methylbutanoate + NADP(+) = (2S)-2-acetolactate + NADPH + H(+) [RHEA:22068]
  (2R,3R)-2,3-dihydroxy-3-methylpentanoate + NADP(+) = (S)-2-ethyl-2-hydroxy-3-oxobutanoate + NADPH + H(+) [RHEA:13493]
Step 3 of 4: dihydroxy-acid dehydratase (EC 4.2.1.9). Genes: ilvD (DB32_005213, A0A0F6SG47)
  (2R,3R)-2,3-dihydroxy-3-methylpentanoate = (S)-3-methyl-2-oxopentanoate + H2O [RHEA:27694]
  (2R)-2,3-dihydroxy-3-methylbutanoate = 3-methyl-2-oxobutanoate + H2O [RHEA:24809]
Step 4 of 4: branched-chain-amino-acid transaminase (EC 2.6.1.42). Genes: ilvE (DB32_004546, A0A0F6YJ23)
  L-leucine + 2-oxoglutarate = 4-methyl-2-oxopentanoate + L-glutamate [RHEA:18321]
  L-isoleucine + 2-oxoglutarate = (S)-3-methyl-2-oxopentanoate + L-glutamate [RHEA:24801]
  L-valine + 2-oxoglutarate = 3-methyl-2-oxobutanoate + L-glutamate [RHEA:24813]
Step 4 of 4: branched-chain-amino-acid transaminase (EC 2.6.1.42). Genes: DB32_006067 (A0A0F6W6Q8)
  L-leucine + 2-oxoglutarate = 4-methyl-2-oxopentanoate + L-glutamate [RHEA:18321]
  L-valine + 2-oxoglutarate = 3-methyl-2-oxobutanoate + L-glutamate [RHEA:24813]
  L-isoleucine + 2-oxoglutarate = (S)-3-methyl-2-oxopentanoate + L-glutamate [RHEA:24801]

Pathway: L-valine biosynthesis (amino-acid biosynthesis) in Sandaracinus amylolyticus.
